Siroheme biosynthesis in Cohnella endophytica

Class: Porphyrin-containing compound metabolism. Proteins placed by automatic annotation (unreviewed entries).

Sub-pathway: sirohydrochlorin from precorrin-2
Step 1 of 1: precorrin-2 dehydrogenase (EC 1.3.1.76). Genes: D7Z26_12725 (A0A494XUI9)
  precorrin-2 + NAD(+) = sirohydrochlorin + NADH + 2 H(+) [RHEA:15613]
